Ribosome 50S subunit in Tannockella kyphosi BP52G

Genome GCF_021054785.1 (Erysipelotrichia); 32 of 33 orthologous groups present.

- RplA, Ribosomal protein L1 (COG0081): LRR82_RS10800 (WP_249029458.1, 226 aa)
- RplB, Ribosomal protein L2 (COG0090): LRR82_RS00055 (WP_249029481.1, 277 aa)
- RplC, Ribosomal protein L3 (COG0087): LRR82_RS00040 (WP_249029478.1, 236 aa)
- RplD, Ribosomal protein L4 (COG0088): LRR82_RS00045 (WP_249029479.1, 208 aa)
- RplE, Ribosomal protein L5 (COG0094): LRR82_RS00100 (WP_249029490.1, 181 aa)
- RplF, Ribosomal protein L6P/L9E (COG0097): LRR82_RS00115 (WP_249029493.1, 181 aa)
- RplI, Ribosomal protein L9 (COG0359): LRR82_RS10340 (WP_249029366.1, 148 aa)
- RplJ, Ribosomal protein L10 (COG0244): LRR82_RS10805 (WP_249029459.1, 176 aa)
- RplK, Ribosomal protein L11 (COG0080): LRR82_RS10795 (WP_249029457.1, 140 aa)
- RplL, Ribosomal protein L7/L12 (COG0222): LRR82_RS10810 (WP_249029460.1, 122 aa)
- RplM, Ribosomal protein L13 (COG0102): LRR82_RS08875 (WP_249029070.1, 145 aa)
- RplN, Ribosomal protein L14 (COG0093): LRR82_RS00090 (WP_249029488.1, 122 aa)
- RplO, Ribosomal protein L15 (COG0200): LRR82_RS00135 (WP_249029497.1, 146 aa)
- RplP, Ribosomal protein L16/L10AE (COG0197): LRR82_RS00075 (WP_249029485.1, 136 aa)
- RplQ, Ribosomal protein L17 (COG0203): LRR82_RS00180 (WP_249029505.1, 120 aa)
- RplR, Ribosomal protein L18 (COG0256): LRR82_RS00120 (WP_249029494.1, 118 aa)
- RplS, Ribosomal protein L19 (COG0335): LRR82_RS05265 (WP_249030483.1, 116 aa)
- RplT, Ribosomal protein L20 (COG0292): LRR82_RS01105 (WP_249029678.1, 119 aa)
- RplU, Ribosomal protein L21 (COG0261): LRR82_RS02080 (WP_249029860.1, 102 aa)
- RplV, Ribosomal protein L22 (COG0091): LRR82_RS00065 (WP_249029483.1, 110 aa)
- RplW, Ribosomal protein L23 (COG0089): LRR82_RS00050 (WP_249029480.1, 95 aa)
- RplX, Ribosomal protein L24 (COG0198): LRR82_RS00095 (WP_249029489.1, 112 aa)
- RpmA, Ribosomal protein L27 (COG0211): LRR82_RS02090 (WP_283162786.1, 95 aa)
- RpmB, Ribosomal protein L28 (COG0227): LRR82_RS02160 (WP_249029875.1, 61 aa)
- RpmC, Ribosomal protein L29 (COG0255): LRR82_RS00080 (WP_249029486.1, 64 aa)
- RpmD, Ribosomal protein L30/L7E (COG1841): LRR82_RS00130 (WP_249029496.1, 61 aa)
- RpmE, Ribosomal protein L31 (COG0254): LRR82_RS09150 (WP_249029123.1, 67 aa)
- RpmF, Ribosomal protein L32 (COG0333): LRR82_RS02965 (WP_249030012.1, 55 aa)
- RpmG, Ribosomal protein L33 (COG0267): LRR82_RS04970 (WP_249030427.1, 49 aa), LRR82_RS09435 (WP_249029179.1, 49 aa)
- RpmH, Ribosomal protein L34 (COG0230): LRR82_RS09930 (WP_249029279.1, 44 aa)
- RpmI, Ribosomal protein L35 (COG0291): LRR82_RS01100 (WP_249029677.1, 64 aa)
- RpmJ, Ribosomal protein L36 (COG0257): LRR82_RS00160 (WP_022001369.1, 37 aa)
Not found in this genome: RplY (COG1825)
